# Cytoskeleton organisation > microfilament network > actin polymerisation > formin actin filament elongation factor activities > group-I formin

Organism: Erigeron canadensis
Source: MapMan bin assignment (PLAZA 5.0)

Genes assigned to this bin (15):
ECA232G3795, ECA233G0028, ECA233G2597, ECA234G2452, ECA236G0642, ECA238G1627, ECA240G1255, ECA240G1600, ECA246G1910, ECA246G2941, ECA246G3069, ECA246G3698, ECA247G2987, ECA248G0313, ECA248G3504

Identifier: 20.2.2.6.1
Parent bin: Cytoskeleton organisation > microfilament network > actin polymerisation > formin actin filament elongation factor activities
